Molybdopterin biosynthesis in Chitiniphilus CD1

Genome GCF_025642115.1 (Betaproteobacteria); 12 of 12 orthologous groups present.

- ModA, ABC-type molybdate transport system, periplasmic component (COG0725): N8I74_RS02200 (WP_263125286.1, 257 aa)
- ModB, ABC-type molybdate transport system, permease component (COG4149): N8I74_RS02205 (WP_263125287.1, 227 aa)
- ModC, ABC-type molybdate transport system, ATPase component (COG4148): N8I74_RS02210 (WP_263125288.1, 353 aa)
- MoaA, GTP 3',8-cyclase MoaA (COG2896; EC 4.1.99.22): N8I74_RS02215 (WP_263125289.1, 333 aa)
- MoaC, Molybdenum cofactor biosynthesis enzyme MoaC (COG0315; EC 4.6.1.17): N8I74_RS02245 (WP_263125295.1, 166 aa), N8I74_RS19385 (WP_308445866.1, 350 aa)
- MoaE, Molybdopterin synthase catalytic subunit MoaE (COG0314; EC 2.8.1.12): N8I74_RS02235 (WP_263125293.1, 165 aa)
- MoaD, Molybdopterin synthase sulfur carrier subunit MoaD (COG1977; EC 2.8.1.12): N8I74_RS02230 (WP_263125292.1, 85 aa)
- MobA, Molybdopterin-guanine dinucleotide biosynthesis protein A (COG0746; EC 2.7.7.77): N8I74_RS02240 (WP_263125294.1, 196 aa), N8I74_RS19385 (WP_308445866.1, 350 aa)
- MobB, Molybdopterin-guanine dinucleotide biosynthesis adapter protein (COG1763): N8I74_RS02220 (WP_263125290.1, 190 aa)
- ThiF, Molybdopterin biosynthesis adenylyltransferase (COG0476; EC 2.7.7.80): N8I74_RS06270 (WP_263126002.1, 262 aa)
- MoeA, Molybdopterin Mo-transferase (COG0303; EC 2.10.1.1): N8I74_RS02225 (WP_263125291.1, 397 aa)
- MoaB, Molybdopterin adenylyltransferase MoaB/MogA (COG0521; EC 2.7.7.75): N8I74_RS02260 (WP_263125298.1, 190 aa)
